Integrated stress response (ISR) signaling pathway - Flagellimonas rhodophyticola
KEGG pathway frh04156
Organism: Flagellimonas rhodophyticola (Prokaryotes > Bacteria > Bacteroidota > Flagellimonas)
The steps and any description are KEGG's general ones. This genome's genes are matched to them by orthology.
Only part of this genome's gene assignments is listed here.
Class: Cellular Processes > Cell growth and death

[Genes]
groL (ACOKFG_00590): chaperonin GroEL [K04077; EC 5.6.1.7]
